MapMan bin: Vesicle trafficking > post-Golgi trafficking > target membrane fusion > membrane fusion complexes > R-type SNARE longin components
Species: Miscanthus sinensis
Database: MapMan bin assignment (PLAZA 5.0)
Identifier: 22.3.5.1.5
Parent bin: Vesicle trafficking > post-Golgi trafficking > target membrane fusion > membrane fusion complexes
Child terms with annotated genes: Vesicle trafficking > post-Golgi trafficking > target membrane fusion > membrane fusion complexes > R-type SNARE longin components > VAMP7-group component (31); Vesicle trafficking > post-Golgi trafficking > target membrane fusion > membrane fusion complexes > R-type SNARE longin components > YKT6-group component (4); Vesicle trafficking > post-Golgi trafficking > target membrane fusion > membrane fusion complexes > R-type SNARE longin components > SEC22-group component (4)

Vesicle trafficking > post-Golgi trafficking > target membrane fusion > membrane fusion complexes > R-type SNARE longin components > VAMP7-group component (31):
Misin02G421700, Misin19G061200, MisinT133300, Misin08G005700, Misin15G197600, Misin02G464100, Misin07G274600, Misin03G060000, Misin18G078800, Misin01G471900, Misin15G025600, Misin04G064500, Misin05G330200, MisinT230800, MisinT325800, Misin08G313400, Misin08G258500, Misin13G123600, Misin13G147800, Misin01G217500, Misin02G027900, Misin05G263700, Misin15G021200, Misin17G142600, Misin18G191100,
Misin07G198000, Misin14G147800, Misin03G056900, MisinT019200, Misin01G044300, Misin07G530100

Vesicle trafficking > post-Golgi trafficking > target membrane fusion > membrane fusion complexes > R-type SNARE longin components > YKT6-group component (4):
Misin05G325200 Misin06G390100 Misin05G381500 Misin06G324600

Vesicle trafficking > post-Golgi trafficking > target membrane fusion > membrane fusion complexes > R-type SNARE longin components > SEC22-group component (4):
- Misin05G009200
- Misin01G054300
- Misin02G038200
- MisinT345600
